A KEGG organism pathway
Organism: Fusarium poae (Eukaryotes > Fungi > Ascomycetes > Sordariomycetes)
The steps and any description are KEGG's general ones. This genome's genes are matched to them by orthology.

## Reaction sequence 1
1) Pyruvate + Thiamin diphosphate => 2-(alpha-Hydroxyethyl)thiamine diphosphate. Pyruvate + Thiamin diphosphate <=> 2-(alpha-Hydroxyethyl)thiamine diphosphate + CO2 (R00014, EC 1.2.4.1). Catalysed by pyruvate dehydrogenase E1 component subunit alpha: PDA1 (FPOAC1_008213); pyruvate dehydrogenase E1 component subunit beta: PDB1 (FPOAC1_005132).
2) 2-(alpha-Hydroxyethyl)thiamine diphosphate + Enzyme N6-(lipoyl)lysine <=> [Dihydrolipoyllysine-residue acetyltransferase] S-acetyldihydrolipoyllysine + Thiamin diphosphate (R03270, EC 1.2.4.1). Catalysed by pyruvate dehydrogenase E1 component subunit alpha: PDA1; pyruvate dehydrogenase E1 component subunit beta: PDB1.
3) [Dihydrolipoyllysine-residue acetyltransferase] S-acetyldihydrolipoyllysine <=> Acetyl-CoA + Enzyme N6-(dihydrolipoyl)lysine. Acetyl-CoA + Enzyme N6-(dihydrolipoyl)lysine <=> CoA + [Dihydrolipoyllysine-residue acetyltransferase] S-acetyldihydrolipoyllysine (R02569, EC 2.3.1.12). Catalysed by pyruvate dehydrogenase E2 component (dihydrolipoyllysine-residue acetyltransferase): MRP3 (FPOAC1_006620).
Alternative to steps 1-3: Pyruvate => Acetyl-CoA. Pyruvate + CoA + NAD+ <=> Acetyl-CoA + CO2 + NADH + H+ (R00209, EC 1.2.1.104). Catalysed by pyruvate dehydrogenase E1 component subunit alpha: PDA1; pyruvate dehydrogenase E1 component subunit beta: PDB1; dihydrolipoyl dehydrogenase: LPD1 (FPOAC1_011793); pyruvate dehydrogenase E2 component (dihydrolipoyllysine-residue acetyltransferase): MRP3.
4) Enzyme N6-(dihydrolipoyl)lysine <=> Enzyme N6-(lipoyl)lysine. Enzyme N6-(dihydrolipoyl)lysine + NAD+ <=> Enzyme N6-(lipoyl)lysine + NADH + H+ (R07618, EC 1.8.1.4). Catalysed by dihydrolipoyl dehydrogenase: LPD1.

## Further reactions
(S)-Malate <=> Pyruvate + CO2. (S)-Malate + NADP+ <=> Pyruvate + CO2 + NADPH + H+ (R00216, EC 1.1.1.40). Catalysed by malate dehydrogenase (oxaloacetate-decarboxylating)(NADP+): FPOAC1_010966.
Acetyl phosphate <=> Acetate. ATP + Acetate <=> ADP + Acetyl phosphate (R00315, EC 2.7.2.1). Catalysed by acetate kinase: FPOAC1_001395.
Oxaloacetate <=> (S)-Malate. (S)-Malate + NAD+ <=> Oxaloacetate + NADH + H+ (R00342, EC 1.1.1.37). Catalysed by malate dehydrogenase: MDH1 (FPOAC1_002577), FPOAC1_002627.
Phosphoenolpyruvate => Pyruvate. ATP + Pyruvate <=> ADP + Phosphoenolpyruvate (R00200, EC 2.7.1.40). Catalysed by pyruvate kinase: PKI1 (FPOAC1_011319).
Acetyl phosphate => Acetate. Acetyl phosphate + H2O <=> Acetate + Orthophosphate (R00317, EC 3.6.1.7). Catalysed by acylphosphatase: FPOAC1_000467.
Acetyl-CoA => Acetate. Acetyl-CoA + H2O <=> CoA + Acetate (R00227, EC 3.1.2.1). Catalysed by acetyl-CoA hydrolase: ACU8 (FPOAC1_004331).
Acetate <=> Acetyl adenylate. ATP + Acetate <=> Diphosphate + Acetyl adenylate (R00316, EC 6.2.1.1). Catalysed by acetyl-CoA synthetase: ACU5_1 (FPOAC1_000341), ACU5_2 (FPOAC1_001858).
Acetyl adenylate <=> Acetyl-CoA. Acetyl adenylate + CoA <=> AMP + Acetyl-CoA (R00236, EC 6.2.1.1). Catalysed by acetyl-CoA synthetase: ACU5_1, ACU5_2.
Acetyl-CoA => Acetoacetyl-CoA. 2 Acetyl-CoA <=> CoA + Acetoacetyl-CoA (R00238, EC 2.3.1.9). Catalysed by acetyl-CoA C-acetyltransferase: FPOAC1_008611, ERG10 (FPOAC1_012371).
Acetyl-CoA => (R)-2-Hydroxybutane-1,2,4-tricarboxylate. Acetyl-CoA + H2O + 2-Oxoglutarate <=> (R)-2-Hydroxybutane-1,2,4-tricarboxylate + CoA (R00271, EC 2.3.3.14). Catalysed by homocitrate synthase: LYS1_1 (FPOAC1_006422), LYS1_2 (FPOAC1_009794).
Acetyl-CoA => (S)-Malate. (S)-Malate + CoA <=> Acetyl-CoA + H2O + Glyoxylate (R00472, EC 2.3.3.9). Catalysed by malate synthase: ACU9 (FPOAC1_004827).
(S)-Malate <=> Pyruvate. (S)-Malate + NAD+ <=> Pyruvate + CO2 + NADH + H+ (R00214, EC 1.1.1.38). Catalysed by malate dehydrogenase (oxaloacetate-decarboxylating): FPOAC1_000848.
Pyruvate => Oxaloacetate. ATP + Pyruvate + HCO3- <=> ADP + Orthophosphate + Oxaloacetate (R00344, EC 6.4.1.1). Catalysed by pyruvate carboxylase: FPOAC1_010837.
Acetyl-CoA => Malonyl-CoA. ATP + Acetyl-CoA + HCO3- <=> ADP + Orthophosphate + Malonyl-CoA (R00742, EC 6.4.1.2). Catalysed by acetyl-CoA carboxylase / biotin carboxylase 1: ACC1 (FPOAC1_010287).
Acetyl-CoA => alpha-Isopropylmalate. alpha-Isopropylmalate + CoA <=> Acetyl-CoA + 3-Methyl-2-oxobutanoic acid + H2O (R01213, EC 2.3.3.13). Catalysed by 2-isopropylmalate synthase: FPOAC1_010351.
(R)-Lactate => Pyruvate. (R)-Lactate + 2 Ferricytochrome c <=> Pyruvate + 2 Ferrocytochrome c + 2 H+ (R00197, EC 1.1.2.4). Catalysed by D-lactate dehydrogenase (cytochrome): FPOAC1_000739, FPOAC1_004844.
Pyruvate => (R)-Lactate. Pyruvate + (R)-2-Hydroxyglutarate <=> (R)-Lactate + 2-Oxoglutarate (R11593, EC 1.1.99.40). Catalysed by (R)-2-hydroxyglutarate---pyruvate transhydrogenase: FPOAC1_011061.
(R)-Lactate <=> Pyruvate. (R)-Lactate + NAD+ <=> Pyruvate + NADH + H+ (R00704, EC 1.1.1.28). Catalysed by D-lactate dehydrogenase: FPOAC1_011950.
Oxaloacetate <=> Phosphoenolpyruvate. ATP + Oxaloacetate <=> ADP + Phosphoenolpyruvate + CO2 (R00341, EC 4.1.1.49). Catalysed by phosphoenolpyruvate carboxykinase (ATP): ACU6 (FPOAC1_004721).
Phosphoenolpyruvate => Pyruvate. Nucleoside triphosphate + Pyruvate <=> NDP + Phosphoenolpyruvate (R02320, EC 2.7.1.40). Catalysed by pyruvate kinase: PKI1.
(S)-Malate <=> Fumarate. (S)-Malate <=> Fumarate + H2O (R01082, EC 4.2.1.2). Catalysed by fumarate hydratase, class II: FPOAC1_004840.
(S)-Lactate => Pyruvate. (S)-Lactate + 2 Ferricytochrome c <=> Pyruvate + 2 Ferrocytochrome c + 2 H+ (R00196, EC 1.1.2.3). Catalysed by L-lactate dehydrogenase (cytochrome): FPOAC1_001912, FPOAC1_006108, CYB2 (FPOAC1_008353).
(S)-Lactate => Acetate. (S)-Lactate + Oxygen <=> Acetate + CO2 + H2O (R00319, EC 1.13.12.4). Catalysed by lactate 2-monooxygenase: FPOAC1_005825, FPOAC1_006411.
Ethanol <=> Acetaldehyde. Ethanol + NADP+ <=> Acetaldehyde + NADPH + H+ (R00746, EC 1.1.1.2). Catalysed by alcohol dehydrogenase (NADP+): FPOAC1_000227, FPOAC1_001804, FPOAC1_005903, FPOAC1_010339, FPOAC1_012744.
Acetaldehyde <=> Acetate. Acetaldehyde + NAD+ + H2O <=> Acetate + NADH + H+ (R00710, EC 1.2.1.3). Catalysed by aldehyde dehydrogenase (NAD+): FPOAC1_000123, CLAH10 (FPOAC1_001056), FPOAC1_002299, FPOAC1_002403, FPOAC1_002429, FPOAC1_002507, FPOAC1_006646, FPOAC1_008789, FPOAC1_009740.
Ethanol <=> Acetaldehyde. Ethanol + NAD+ <=> Acetaldehyde + NADH + H+ (R00754, EC 1.1.1.1). Catalysed by S-(hydroxymethyl)glutathione dehydrogenase / alcohol dehydrogenase: FDH1 (FPOAC1_003294); alcohol dehydrogenase, propanol-preferring: ADH1_1 (FPOAC1_002175), FPOAC1_002422, FPOAC1_004118, FPOAC1_007452, ADH1_2 (FPOAC1_009585), FPOAC1_012914, FPOAC1_013896.
(R)-S-Lactoylglutathione => (R)-Lactate. (R)-S-Lactoylglutathione + H2O <=> Glutathione + (R)-Lactate (R01736, EC 3.1.2.6). Catalysed by hydroxyacylglutathione hydrolase: FPOAC1_010920.
Methylglyoxal => (R)-Lactate. (R)-Lactate <=> Methylglyoxal + H2O (R09796, EC 4.2.1.130). Catalysed by D-lactate dehydratase: FPOAC1_005726.
(R)-S-Lactoylglutathione <=> Methylglyoxal. (R)-S-Lactoylglutathione <=> Glutathione + Methylglyoxal (R02530, EC 4.4.1.5). Catalysed by lactoylglutathione lyase: FPOAC1_011703, FPOAC1_012181, FPOAC1_013198, FPOAC1_013983.

Name of this pathway: Pyruvate metabolism - Fusarium poae
KEGG pathway fpoa00620
Class: Metabolism > Carbohydrate metabolism

## Modules complete in this genome
Pyruvate oxidation, pyruvate => acetyl-CoA (M00307)
